Monobactam biosynthesis - Saccharothrix isguenensis
KEGG pathway sisg00261
Organism: Saccharothrix isguenensis (Prokaryotes > Bacteria > Actinomycetota > Saccharothrix)
Projected from a reference pathway through KEGG orthologs, so not all of it need apply to this organism.
Only part of this genome's gene assignments is listed here.
Class: Metabolism > Biosynthesis of other secondary metabolites

[Reactions]
- Sulfate => Adenylyl sulfate. ATP + Sulfate <=> Diphosphate + Adenylyl sulfate (R00529, EC 2.7.7.4). Catalysed by sulfate adenylyltransferase subunit 2: cysD (ACRAKI_06930), cysD (ACRAKI_17070).
